Organism: Psychromicrobium lacuslunae. Proteins placed by automatic annotation (unreviewed entries).

Member: beta-ketoacyl-[acyl-carrier-protein] synthase III (EC 2.3.1.180). Genes: fabH (UM93_06175, A0A0D4BYM8)
  malonyl-[ACP] + acetyl-CoA + H(+) = 3-oxobutanoyl-[ACP] + CO2 + CoA [RHEA:12080]
Member: beta-ketoacyl-[acyl-carrier-protein] synthase I (EC 2.3.1.41); beta-ketoacyl-[acyl-carrier-protein] synthase II (EC 2.3.1.179). Genes: UM93_06185 (A0A0D4BY02)
  a fatty acyl-[ACP] + malonyl-[ACP] + H(+) = a 3-oxoacyl-[ACP] + holo-[ACP] + CO2 [RHEA:22836]
  (9Z)-hexadecenoyl-[ACP] + malonyl-[ACP] + H(+) = 3-oxo-(11Z)-octadecenoyl-[ACP] + holo-[ACP] + CO2 [RHEA:55040]
Other members. Genes: acpP (UM93_06180, A0A0D4BXM4)

Pathway: fatty acid biosynthesis (lipid metabolism) in Psychromicrobium lacuslunae.
